GMP biosynthesis in Arthrobotrys flagrans

Class: Purine metabolism. Proteins placed by automatic annotation (unreviewed entries).

Sub-pathway: GMP from XMP (L-Gln route)
Step 1 of 1: GMP synthase (glutamine-hydrolyzing) (EC 6.3.5.2). Genes: DFL_000079 (A0A437AE19)
  XMP + L-glutamine + ATP + H2O = GMP + L-glutamate + AMP + diphosphate + 2 H(+) [RHEA:11680]

Not placed at a step:
Other members. Genes: DFL_003318 (A0A437A1H3)
